methyl indole-3-acetate interconversion

Organism: Olea europaea var. sylvestris
Source: Oeuropaea_sylvestrisCyc enzyme list, placed on PMN pathways by enzyme name (computationally predicted pathway/genome database)

Reactions in order:
1. S-adenosyl-L-methionine + (indol-3-yl)acetate => methyl (indol-3-yl)acetate + S-adenosyl-L-homocysteine (EC 2.1.1.278; RXN-9825)
   enzyme: indole-3-acetate carboxyl methyltransferase, encoded by Oeu043589.1, Oeu013112.1
   follows step 2
2. methyl (indol-3-yl)acetate + H2O => H+ + (indol-3-yl)acetate + methanol (EC 3.1.1.1; RXN-10711)
   no enzyme is linked to this step in the database

Genes (2): Oeu043589.1, Oeu013112.1

Identifier: PWY-6303
Synonyms: MeIAA interconversion; Methyl IAA biosynthesis
Pathway class: Auxin Biosynthesis; Metabolite Interconversion
Linked pathways: (indol-3-yl)acetate -> indole-3-acetate biosynthesis II
Evidence in the reference record: experimental
References: PMID 16169896, 18467465

Summary (from the reference record of this pathway):
Indole-3-acetic acid (IAA) is an abundant form of the potent phytohormone auxin. It affects many aspects of plant growth and development and also participates in responses to biotic and abiotic stimuli [PMID 15749753, 18541211]. IAA can be conjugated to a number of small molecules, including sugars and amino acids and it can be modified with additional functional groups, including a methyl group. All of these additions, including methylation, can affect the biological activity and biochemical properties of this important hormone [PMID 15749753]. The biological relevance of methyl IAA (MeIAA) is still under investigation. The addition of a methyl group to IAA converts it from an acid to a nonpolar compound and should enable it to cross membranes more easily. [PMID 18467465]. Some experiments suggest that MeIAA is an inactive form of IAA [PMID 18467465]. On the other hand, several studies have shown that the exogenous application of MeIAA can cause auxin-like phenotypic changes in plants, and, in some cases, the phenotypes are even stronger than when IAA is applied directly [PMID 16169896, 17926040]. Therefore, if MeIAA is inactive, this suggests that plants must have adequate levels of MeIAA methylesterase activity to convert exogenously applied MeIAA to IAA. Endogenous MeIAA, like methyl salicylate [PMID 17916738], may be a transport form of the hormone that is moved from its site of production to a site of auxin activity and then transformed into active IAA by methylesterases [PMID 18467465]. MeIAA is difficult to detect in plants [PMID 16169896, 18467465], and this compound only accumulates at very low levels in Arabidopsis [PMID 18367217] however it has been observed in a number of plant species (catalogued in KNApSAcK). In addition, the phenotypic effects caused by changes the levels of IAMT or MES activity in plants argue that this pathway is important for normal plant growth and development [PMID 16169896, 18467465]. Additional work will be needed to clarify the biological role of MeIAA and to identify the taxonomic distribution of this pathway that can reversibly methylate an important regulator of plant growth, development, and environmental response. Please note: Neither MeIAA nor MeIAA methylesterase activity have been experimentally verified in Populus trichocarpa or Picea glauca even though both have active IAA methyltransferases [PMID 17499822, 19369216]. However, it seems likely that the back reaction occurs. Notably, Populus trichocarpa and other Picea species do have predicted proteins with high similarity to the MeIAA methylesterase from Arabidopsis.
